# Apoptosis - fly - Chionomys nivalis (European snow vole)
KEGG pathway cnl04214
Organism: Chionomys nivalis (European snow vole) (Eukaryotes > Animals > Mammals > Rodents)
Derived from the reference map by orthology, which does not show that the pathway is active here.
Only part of this genome's gene assignments is listed here.
Class: Cellular Processes > Cell growth and death

## Interactions and regulation (reference wiring, genes placed by orthology)
  Elf2/Elf4/Elf1 induces expression of Casp7.
  Prdx2 inhibits Xiap.
  Xiap inhibits Casp7 and Traf4.
  Casp7 inhibits Eif5 and Parp1.
  Traf4 activates Map3k5.
  Map3k5 indirectly activates Mapk8/Mapk10/Mapk9.
  Mapk8/Mapk10/Mapk9 activates Jun by phosphorylation.
  Jun induces expression of Dusp10.
  Dusp10 inhibits Mapk8/Mapk10/Mapk9.
  Eif2ak3 activates Atf4.
  Atf4 inhibits and represses expression of Xiap.
  Htra2 inhibits Xiap.
  Casp8 activates Casp7.
  Egfr activates Kras.
  Kras activates Braf.
  Braf activates Mapk1/Mapk3.
  The complex of Sav1 + Lats1/Lats2 inhibits and represses expression of Xiap.
  Atm activates Tp63.
  Atr activates Tp63.
  Traf6 activates the complex of Tab2 + Map3k7.
  Map3k7 activates Map2k7 by phosphorylation.
  Map2k7 activates Mapk8/Mapk10/Mapk9 by phosphorylation.

## Genes
  Apaf1 (130866557): apoptotic protease-activating factor [K02084]
  Traf6 (130881493): TNF receptor-associated factor 6 [K03175; EC 2.3.2.27]
  Eif5 (130882644): translation initiation factor 5 [K03262]
  Prdx2 (130863769): peroxiredoxin 2/4 [K03386; EC 1.11.1.24]
  Egfr (130875410): epidermal growth factor receptor [K04361; EC 2.7.10.1]
  Braf (130870539): B-Raf proto-oncogene serine/threonine-protein kinase [K04365; EC 2.7.11.1]
  Mapk1 (130870805): mitogen-activated protein kinase 1/3 [K04371; EC 2.7.11.24]
  Mapk3 (130879475): mitogen-activated protein kinase 1/3 [K04371; EC 2.7.11.24]
  Atf4 (130888772): cyclic AMP-dependent transcription factor ATF-4 [K04374]
  Casp7 (130879587): caspase 7 [K04397; EC 3.4.22.60]
  Casp8 (130866911): caspase 8 [K04398; EC 3.4.22.61]
  Tab2 (130866913): TAK1-binding protein 2 [K04404]
  Map3k5 (130864650): mitogen-activated protein kinase kinase kinase 5 [K04426; EC 2.7.11.25]
  Map3k7 (130888034): mitogen-activated protein kinase kinase kinase 7 [K04427; EC 2.7.11.25]
  Map2k7 (130871208): mitogen-activated protein kinase kinase 7 [K04431; EC 2.7.12.2]
  Mapk8 (130874297): mitogen-activated protein kinase 8/9/10 (c-Jun N-terminal kinase) [K04440; EC 2.7.11.24]
  Mapk10 (130875479): mitogen-activated protein kinase 8/9/10 (c-Jun N-terminal kinase) [K04440; EC 2.7.11.24]
  Mapk9 (130876768): mitogen-activated protein kinase 8/9/10 (c-Jun N-terminal kinase) [K04440; EC 2.7.11.24]
  Jun (130884233): transcription factor AP-1 [K04448]
  Xiap (130867731): E3 ubiquitin-protein ligase XIAP [K04725; EC 2.3.2.27]
  Aifm1 (130867818): apoptosis-inducing factor 1 [K04727; EC 1.-.-.-]
  Atm (130873976): serine-protein kinase ATM [K04728; EC 2.7.11.1]
  Mfn2 (130883665): mitofusin 2 [K06030; EC 3.6.5.-]
  Atr (130873335): serine/threonine-protein kinase ATR [K06640; EC 2.7.11.1]
  Kras (130872316): GTPase KRas [K07827]
  Rhot1 (130877384): mitochondrial Rho GTPase 1 [K07870; EC 3.6.5.-]
  Htra2 (130879185): HtrA serine peptidase 2 [K08669; EC 3.4.21.108]
  130879326: cytochrome c-like [K08738]
  Lats1 (130864295): serine/threonine-protein kinase LATS1/2 [K08791; EC 2.7.11.1]
  Lats2 (130885029): serine/threonine-protein kinase LATS1/2 [K08791; EC 2.7.11.1]
  Eif2ak3 (130879432): eukaryotic translation initiation factor 2-alpha kinase 3 [K08860; EC 2.7.11.1]
  Elf2 (130865979): E74-like factor 1/2/4 [K09428]
  Elf4 (130867578): E74-like factor 1/2/4 [K09428]
  Elf1 (130884749): E74-like factor 1/2/4 [K09428]
  Traf4 (130878782): TNF receptor-associated factor 4 [K09848]
  Tp63 (130871029): tumor protein p63 [K10149]
  Birc6 (130883004): baculoviral IAP repeat-containing protein 6 (apollon) [K10586; EC 2.3.2.23]
  Sav1 (130882305): scaffold protein salvador [K16686]
  Dnm1l (130871647): dynamin 1-like protein [K17065; EC 3.6.5.5]
  Dusp10 (130874098): dual specificity protein phosphatase 10 [K20216; EC 3.1.3.16, 3.1.3.48]
  Parp1 (130874633): poly [ADP-ribose] polymerase 1 [K24070; EC 2.4.2.30]
